MapMan bin: Carbohydrate metabolism > plastidial glycolysis
Species: Amborella trichopoda
Database: MapMan bin assignment (PLAZA 5.0)
Identifier: 3.12
Parent bin: Carbohydrate metabolism
Child terms with annotated genes: Carbohydrate metabolism > plastidial glycolysis > ATP-dependent phosphofructokinase (1); Carbohydrate metabolism > plastidial glycolysis > fructose-1,6-bisphosphate aldolase (2); Carbohydrate metabolism > plastidial glycolysis > glyceraldehyde 3-phosphate dehydrogenase (2); Carbohydrate metabolism > plastidial glycolysis > phosphoglycerate kinase (1); Carbohydrate metabolism > plastidial glycolysis > phosphoglycerate mutase (1); Carbohydrate metabolism > plastidial glycolysis > enolase (1); Carbohydrate metabolism > plastidial glycolysis > pyruvate kinase (4)

Carbohydrate metabolism > plastidial glycolysis > ATP-dependent phosphofructokinase (1):
- ATR0564G424

Carbohydrate metabolism > plastidial glycolysis > fructose-1,6-bisphosphate aldolase (2):
- ATR0584G023
- ATR0661G190

Carbohydrate metabolism > plastidial glycolysis > glyceraldehyde 3-phosphate dehydrogenase (2):
- ATR0787G091
- ATR0763G162

Carbohydrate metabolism > plastidial glycolysis > phosphoglycerate kinase (1):
- ATR0752G094

Carbohydrate metabolism > plastidial glycolysis > phosphoglycerate mutase (1):
- ATR0564G038

Carbohydrate metabolism > plastidial glycolysis > enolase (1):
- ATR0691G125

Carbohydrate metabolism > plastidial glycolysis > pyruvate kinase (4):
- ATR0049G039
- ATR0665G349
- ATR0721G145
- ATR0767G048
